A KEGG organism pathway
Organism: Niveispirillum cyanobacteriorum (Prokaryotes > Bacteria > Alphaproteobacteria > Niveispirillum)
Derived from the reference map by orthology, which does not show that the pathway is active here.

[Reactions]
- 2-Hydroxy-2,4-pentadienoate => 4-Hydroxy-2-oxopentanoate. 2-Hydroxy-2,4-pentadienoate + H2O <=> 4-Hydroxy-2-oxopentanoate (R02601, EC 4.2.1.80). Catalysed by 2-keto-4-pentenoate hydratase: C0V82_01350, C0V82_23960.
- 4-Hydroxy-2-oxopentanoate => Pyruvate + Acetaldehyde. Acetaldehyde + Pyruvate <=> 4-Hydroxy-2-oxopentanoate (R00750, EC 4.1.3.39). Catalysed by 4-hydroxy 2-oxovalerate aldolase: dmpG (C0V82_21140), C0V82_23400.
- Acetaldehyde <=> Acetyl-CoA. Acetaldehyde + CoA + NAD+ <=> Acetyl-CoA + NADH + H+ (R00228, EC 1.2.1.10). Catalysed by acetaldehyde dehydrogenase: C0V82_21145.
- 2-Hydroxy-5-methyl-cis,cis-muconic semialdehyde => 2-Hydroxy-5-methyl-cis,cis-muconate. 2-Hydroxy-5-methyl-cis,cis-muconic semialdehyde + NAD+ + H2O <=> 2-Hydroxy-5-methyl-cis,cis-muconate + NADH + H+ (R05353, EC 1.2.1.85). Catalysed by aminomuconate-semialdehyde/2-hydroxymuconate-6-semialdehyde dehydrogenase: C0V82_23395.
- 2-Hydroxy-5-methyl-cis,cis-muconate <=> 2-Oxo-5-methyl-cis-muconate (R05389, EC 5.3.2.6). Catalysed by 4-oxalocrotonate tautomerase: C0V82_09765.
- 2-Oxo-5-methyl-cis-muconate => 2-Hydroxy-cis-hex-2,4-dienoate. 2-Oxo-5-methyl-cis-muconate <=> 2-Hydroxy-cis-hex-2,4-dienoate + CO2 (R05374, EC 4.1.1.77). Catalysed by 2-oxo-3-hexenedioate decarboxylase: C0V82_23405.

This pathway is Xylene degradation - Niveispirillum cyanobacteriorum.
KEGG pathway ncb00622
Class: Metabolism > Xenobiotics biodegradation and metabolism
